A KEGG organism pathway
Organism: Hyphomicrobium denitrificans ATCC 51888 (Prokaryotes > Bacteria > Alphaproteobacteria > Hyphomicrobium)
Derived from the reference map by orthology, which does not show that the pathway is active here.

Reaction sequence 1
1. Nitrate <=> Nitrite. Nitrite + Acceptor + H2O <=> Nitrate + Reduced acceptor (R00798, EC 1.7.99.-). Catalysed by nitrate reductase / nitrite oxidoreductase, alpha subunit: Hden_0926; nitrate reductase / nitrite oxidoreductase, beta subunit: Hden_0927; assimilatory nitrate reductase catalytic subunit: Hden_2953; nitrate reductase gamma subunit: Hden_0929.
2. Nitrite => Nitric oxide. Nitric oxide + H2O + Ferricytochrome c <=> Nitrite + Ferrocytochrome c + H+ (R00783, EC 1.7.2.1). Catalysed by nitrite reductase (NO-forming): Hden_0591. Alternatively: Nitric oxide + H2O + Oxidized azurin <=> Nitrite + Reduced azurin + H+ (R00785, EC 1.7.2.1). Catalysed by nitrite reductase (NO-forming): Hden_0591.
3. Nitric oxide => Nitrous oxide. 2 Nitric oxide + 2 Ferrocytochrome c + 2 H+ <=> Nitrous oxide + 2 Ferricytochrome c + H2O (R00294, EC 1.7.2.5). Catalysed by nitric oxide reductase subunit C: Hden_0581; nitric oxide reductase subunit B: Hden_0582.
4. Nitrous oxide => Nitrogen. Nitrogen + 2 Ferricytochrome c + H2O <=> Nitrous oxide + 2 Ferrocytochrome c + 2 H+ (R02804, EC 1.7.2.4). Catalysed by nitrous-oxide reductase: Hden_1882.

Reaction sequence 2
1. Nitrate <=> Nitrite. Reaction R00798 (Hden_0926, Hden_0927, Hden_2953, Hden_0929), as in step 1 of reaction sequence 1.
2. Nitrite => Ammonia. Ammonia + 3 NAD+ + 2 H2O <=> Nitrite + 3 NADH + 3 H+ (R00787, EC 1.7.1.4). Catalysed by nitrite reductase [NAD(P)H] small subunit: Hden_2952; nitrite reductase [NAD(P)H] large subunit: Hden_2951. Alternatively: Ammonia + 3 NADP+ + 2 H2O <=> Nitrite + 3 NADPH + 3 H+ (R00789, EC 1.7.1.4). Catalysed by nitrite reductase [NAD(P)H] small subunit: Hden_2952; nitrite reductase [NAD(P)H] large subunit: Hden_2951.

Further reactions
* Nitrate => Nitrite. Nitrate + Hydroquinone <=> Nitrite + Quinone + H2O (R09497, EC 1.7.5.1). Catalysed by nitrate reductase / nitrite oxidoreductase, alpha subunit: Hden_0926; nitrate reductase / nitrite oxidoreductase, beta subunit: Hden_0927; nitrate reductase gamma subunit: Hden_0929.
* Ammonia => L-Glutamine. ATP + L-Glutamate + Ammonia <=> ADP + Orthophosphate + L-Glutamine (R00253, EC 6.3.1.2). Catalysed by glutamine synthetase: Hden_0515, Hden_0775, Hden_0975, Hden_1424, Hden_2221.
* L-Glutamate <=> Ammonia. L-Glutamate + NADP+ + H2O <=> 2-Oxoglutarate + Ammonia + NADPH + H+ (R00248, EC 1.4.1.13, 1.4.1.4). Catalysed by glutamate dehydrogenase (NADP+): Hden_0531; glutamate synthase (NADPH) large chain: Hden_2652; glutamate synthase (NADPH) small chain: Hden_2653.
* L-Glutamine => L-Glutamate. 2 L-Glutamate + NADP+ <=> L-Glutamine + 2-Oxoglutarate + NADPH + H+ (R00114, EC 1.4.1.13). Catalysed by glutamate synthase (NADPH) large chain: Hden_2652; glutamate synthase (NADPH) small chain: Hden_2653.
* CO2 => HCO3-. HCO3- + H+ <=> CO2 + H2O (R10092, EC 4.2.1.1). Catalysed by carbonic anhydrase: Hden_2197, Hden_3246.
* HCO3- + Cyanate => Carbamate. Cyanate + H+ + HCO3- <=> CO2 + Carbamate (R03546, EC 4.2.1.104). Catalysed by cyanate lyase: Hden_0606.
* 2-Nitropropane => Nitrite. Ethylnitronate + Oxygen + Reduced FMN <=> Acetaldehyde + Nitrite + FMN + H2O (R00025, EC 1.13.12.16). Catalysed by nitronate monooxygenase: Hden_0996.

Other genes on the map
* Hden_0925: nitrite transporter [K02575]
* Hden_2949: major facilitator superfamily MFS_1 [K02575]

Name of this pathway: Nitrogen metabolism - Hyphomicrobium denitrificans ATCC 51888
KEGG pathway hdn00910
Class: Metabolism > Energy metabolism

Modules complete in this genome
* Denitrification, nitrate => nitrogen (M00529)
* Assimilatory nitrate reduction, nitrate => ammonia (M00531)
